# Arginine and proline metabolism - Pasteurella canis
KEGG pathway pcai00330
Organism: Pasteurella canis (Prokaryotes > Bacteria > other Gammaproteobacteria > Pasteurella)
Derived from the reference map by orthology, which does not show that the pathway is active here.
Class: Metabolism > Amino acid metabolism

Proline biosynthesis, glutamate => proline (module M00015, complete in this genome):
1. L-Glutamate => L-Glutamyl 5-phosphate. ATP + L-Glutamate <=> ADP + L-Glutamyl 5-phosphate (R00239, EC 2.7.2.11). Catalysed by glutamate 5-kinase: proB (K7G93_001371).
2. L-Glutamyl 5-phosphate => L-Glutamate 5-semialdehyde. L-Glutamate 5-semialdehyde + Orthophosphate + NADP+ <=> L-Glutamyl 5-phosphate + NADPH + H+ (R03313, EC 1.2.1.41). Catalysed by glutamate-5-semialdehyde dehydrogenase: proA (K7G93_001084).
3. L-Glutamate 5-semialdehyde <=> (S)-1-Pyrroline-5-carboxylate. L-Glutamate 5-semialdehyde <=> (S)-1-Pyrroline-5-carboxylate + H2O (R03314). Non-enzymatic.
4. (S)-1-Pyrroline-5-carboxylate <=> L-Proline. L-Proline + NADP+ <=> (S)-1-Pyrroline-5-carboxylate + NADPH + H+ (R01251, EC 1.5.1.2). Catalysed by pyrroline-5-carboxylate reductase: proC (K7G93_000148).

Polyamine biosynthesis, arginine => agmatine => putrescine => spermidine (module M00133, partly present):
1. L-Arginine => Agmatine. L-Arginine <=> Agmatine + CO2 (R00566, EC 4.1.1.19). Catalysed by arginine decarboxylase: speA (K7G93_001565).
2. Agmatine => Putrescine. Agmatine + H2O <=> Putrescine + Urea (R01157, EC 3.5.3.11). Catalysed by agmatinase: speB (K7G93_001564).
3. New starting compound: S-Adenosyl-L-methionine => S-Adenosylmethioninamine. Reaction R00178. No gene is listed for this step.
4. S-Adenosylmethioninamine + Putrescine => Spermidine. Reaction R01920. No gene is listed for this step.

Further reactions:
* gamma-L-Glutamylputrescine => gamma-Glutamyl-gamma-aminobutyraldehyde. gamma-L-Glutamylputrescine + H2O + Oxygen <=> gamma-Glutamyl-gamma-aminobutyraldehyde + Ammonia + Hydrogen peroxide (R07415, EC 1.4.3.-). Catalysed by gamma-glutamylputrescine oxidase: K7G93_001566.
* (S)-1-Pyrroline-5-carboxylate <=> L-Proline. L-Proline + NAD+ <=> (S)-1-Pyrroline-5-carboxylate + NADH + H+ (R01248, EC 1.5.1.2). Catalysed by pyrroline-5-carboxylate reductase: proC.
* L-Ornithine => Putrescine. L-Ornithine <=> Putrescine + CO2 (R00670, EC 4.1.1.17). Catalysed by ornithine decarboxylase: speF (K7G93_000969).
* Carboxyspermidine => Spermidine. Carboxyspermidine <=> Spermidine + CO2 (R09081, EC 4.1.1.96). Catalysed by carboxynorspermidine decarboxylase: nspC (K7G93_000953).
* Creatinine => N-Methylhydantoin. Creatinine + H2O <=> N-Methylhydantoin + Ammonia (R02922, EC 3.5.4.21). Catalysed by cytosine/creatinine deaminase: K7G93_000647.
* L-1-Pyrroline-3-hydroxy-5-carboxylate => Hydroxyproline. Hydroxyproline + NAD+ <=> L-1-Pyrroline-3-hydroxy-5-carboxylate + NADH + H+ (R03291, EC 1.5.1.2). Catalysed by pyrroline-5-carboxylate reductase: proC.
* L-1-Pyrroline-3-hydroxy-5-carboxylate => Hydroxyproline. Hydroxyproline + NADP+ <=> L-1-Pyrroline-3-hydroxy-5-carboxylate + NADPH + H+ (R03293, EC 1.5.1.2). Catalysed by pyrroline-5-carboxylate reductase: proC.
* L-erythro-4-Hydroxyglutamate => (4R)-4-Hydroxy-2-oxoglutarate. L-erythro-4-Hydroxyglutamate + 2-Oxoglutarate <=> (4R)-4-Hydroxy-2-oxoglutarate + L-Glutamate (R05052, EC 2.6.1.1). Catalysed by aspartate aminotransferase: K7G93_000738.
* Carboxynorspermidine => Norspermidine. Carboxynorspermidine <=> Norspermidine + CO2 (R09082, EC 4.1.1.96). Catalysed by carboxynorspermidine decarboxylase: nspC.

Modules complete in this genome:
* Proline biosynthesis, glutamate => proline (M00015)
